Pimeloyl-CoA biosynthesis in Alkalihalophilus marmarensis DSM 21297

Class: Metabolic intermediate metabolism. Proteins placed by automatic annotation (unreviewed entries).

Sub-pathway: pimeloyl-CoA from pimelate
Step 1 of 1: 6-carboxyhexanoate--CoA ligase (EC 6.2.1.14). Genes: bioW (A33I_07985, U6SRX8)
  heptanedioate + ATP + CoA = 6-carboxyhexanoyl-CoA + AMP + diphosphate [RHEA:14781]
